Cellulose degradation in Fusarium euwallaceae

Class: Glycan metabolism. Proteins placed by automatic annotation (unreviewed entries).

Other members. Genes: BHE90_015490 (A0A430L330), BHE90_013438 (A0A430L8U9), BHE90_011061 (A0A430LFI9), BHE90_008283 (A0A430LNJ1), BHE90_007007 (A0A430LS15), BHE90_006912 (A0A430LS95), BHE90_005617 (A0A430LVV7), BHE90_005173 (A0A430LXA7), BHE90_004777 (A0A430LYA2), BHE90_004769 (A0A430LYB9), BHE90_004211 (A0A430LZV4), BHE90_003503 (A0A430M1S7), BHE90_003522 (A0A430M204), BHE90_003368 (A0A430M285), BHE90_002344 (A0A430M5A6), BHE90_001967 (A0A430M672), BHE90_001045 (A0A430M8X0), BHE90_000036 (A0A430MBC4)
